Carbohydrate metabolism > nucleotide sugar biosynthesis > UDP-D-galacturonic acid biosynthesis > salvage biosynthesis > galacturonokinase
Populus trichocarpa, MapMan bin assignment (PLAZA 5.0)

Identifier: 3.13.4.2.1
Parent bin: Carbohydrate metabolism > nucleotide sugar biosynthesis > UDP-D-galacturonic acid biosynthesis > salvage biosynthesis

Genes assigned to this bin (1):
- LOC7485481 (galacturonokinase)
